Organism: Olea europaea

Inferred computationally, by protein orthology, from the curated rice pathway; names of forms and residue numbers follow that pathway's proteins.

Steps:

(1) chlorophyll a+diphosphate->chlorophyllide a+phytyl-PP
Inputs: chlorophyll a + PPi
Outputs: chlorophyllide a + phytyl-PP
Location: plastid stroma
Where:
  phytyl-PP = (E)-3,7,11,15-tetramethylhexadec-2-en-1-yl diphosphate

Name of the pathway: Chlorophyll cycle
Plant Reactome R-OEU-1119320; GO: chlorophyll cycle (GO:0033354)

Part of: Cofactor biosyntheses